Organism: Lonicera japonica
Source: MapMan bin assignment (PLAZA 5.0)

Genes assigned to this bin (7):
Lj3C718T0, Lj7A647T56, Lj8C559T8, Lj3A749T131, Lj3A749T133, Lj3C717T6, Lj2C104G13

MapMan bin: Vesicle trafficking > post-Golgi trafficking > coat protein recruiting > ARF-GTPase guanyl-nucleotide exchange > ARF-GEF factor (GBF)
Identifier: 22.3.2.2.1
Parent bin: Vesicle trafficking > post-Golgi trafficking > coat protein recruiting > ARF-GTPase guanyl-nucleotide exchange
